Glycolysis in Novosphingobium silvae

Class: Carbohydrate degradation. Proteins placed by automatic annotation (unreviewed entries).

Sub-pathway: D-glyceraldehyde 3-phosphate and glycerone phosphate from D-glucose
Step 2 of 4: glucose-6-phosphate isomerase (EC 5.3.1.9). Genes: pgi (GR702_10410, A0A7X4GH66)
  alpha-D-glucose 6-phosphate = beta-D-fructose 6-phosphate [RHEA:11816]

Sub-pathway: D-glyceraldehyde 3-phosphate from glycerone phosphate
Step 1 of 1: triose-phosphate isomerase (EC 5.3.1.1). Genes: tpiA (GR702_03440, A0A7X4GFJ0)
  D-glyceraldehyde 3-phosphate = dihydroxyacetone phosphate [RHEA:18585]

Sub-pathway: pyruvate from D-glyceraldehyde 3-phosphate
Step 2 of 5: phosphoglycerate kinase (EC 2.7.2.3). Genes: pgk (GR702_04415, A0A7X4GE93)
  (2R)-3-phosphoglycerate + ATP = (2R)-3-phospho-glyceroyl phosphate + ADP [RHEA:14801]
Step 3 of 5: phosphoglycerate mutase (2,3-diphosphoglycerate-dependent) (EC 5.4.2.11); phosphoglycerate mutase (2,3-diphosphoglycerate-independent) (EC 5.4.2.12). Genes: gpmA (GR702_02110, A0A7X4GFF8)
  (2R)-2-phosphoglycerate = (2R)-3-phosphoglycerate [RHEA:15901]
Step 4 of 5: phosphopyruvate hydratase (EC 4.2.1.11). Genes: eno (GR702_02995, A0A7X4GE58)
  (2R)-2-phosphoglycerate = phosphoenolpyruvate + H2O [RHEA:10164]
Step 5 of 5: pyruvate kinase (EC 2.7.1.40). Genes: pyk (GR702_00585, A0A7X4GCS8)
  pyruvate + ATP = phosphoenolpyruvate + ADP + H(+) [RHEA:18157]

Not placed at a step:
Other members. Genes: GR702_04405 (A0A7X4GE83)
